One subsystem of Gut microbiome atlas model msp_1997, a genome-scale metabolic model of unclassified Ruminococcaceae (metagenomic species pangenome msp_1997): 3 reactions.
The model file names no subsystems; reactions are grouped by the subsystem or pathway that their identifiers have in BiGG, VMH, KEGG or MetaCyc, so a group may be only a fragment of its pathway.

1. L-Glutamate racemase, EC 5.1.1.3
   L-Glutamate ⇌ D-Glutamate  (cytosol)

2. UDP-N-acetylmuramoyl-L-alanine:D-glutamate ligase(ADP-forming), EC 6.3.2.9
   ATP + D-Glutamate + UDP-N-acetylmuramoyl-L-alanine → ADP + Phosphate + H+ + UDP-N-acetylmuramoyl-L-alanyl-D-glutamate  (cytosol)

3. UDP-N-acetylmuramate:L-alanine ligase (ADP-forming), EC 6.3.2.8
   ATP + L-Alanine + UDP-MurNAc → ADP + Phosphate + H+ + UDP-N-acetylmuramoyl-L-alanine  (cytosol)

Subsystem: D-Glutamine and D-glutamate metabolism